Translation factors in Saccharibacillus brassicae ATSA2

Genome GCF_006542275.1 (Bacilli); 11 of 21 orthologous groups present.

- TufA, Translation elongation factor EF-Tu, a GTPase (COG0050): FFV09_RS07710 (WP_141447291.1, 396 aa)
- Pth, Peptidyl-tRNA hydrolase (COG0193; EC 3.1.1.29): FFV09_RS10805 (WP_141447841.1, 186 aa)
- PrfA, Protein chain release factor RF1 (COG0216): FFV09_RS08580 (WP_141447446.1, 356 aa)
- Efp, Translation elongation factor P (EF-P)/translation initiation factor 5A (eIF-5A) (COG0231): FFV09_RS01265 (WP_141445995.1, 185 aa)
- Tsf, Translation elongation factor EF-Ts (COG0264): FFV09_RS19725 (WP_141449422.1, 215 aa)
- InfC, Translation initiation factor IF-3 (COG0290): FFV09_RS15450 (WP_141448660.1, 157 aa), FFV09_RS17420 (WP_141449004.1, 165 aa)
- InfA, Translation initiation factor IF-1 (COG0361): FFV09_RS07580 (WP_018978345.1, 71 aa)
- FusA, Translation elongation factor EF-G, a GTPase (COG0480): FFV09_RS07715 (WP_141447292.1, 692 aa), FFV09_RS14860 (WP_141450482.1, 679 aa), FFV09_RS19280 (WP_246098385.1, 696 aa)
- InfB, Translation initiation factor IF-2, a GTPase (COG0532): FFV09_RS19790 (WP_141449435.1, 843 aa)
- PrfB, Protein chain release factor PrfB (COG1186): FFV09_RS08230 (WP_237401851.1, 371 aa)
- PrfC, Peptide chain release factor RF-3 (COG4108): FFV09_RS06730 (WP_141447148.1, 527 aa)
Not found in this genome: SUI1 (COG0023), SUI2 (COG1093), GCD2 (COG1184), eRF1 (COG1503), GCD7 (COG1601), TIF6 (COG1976), EFB1 (COG2092), SelB (COG3276), TEF1 (COG5256), GCD11 (COG5257)
